One subsystem of Chlorella Ohadii GEM (fayazsoleymani/c_ohadii_GEM), a genome-scale metabolic model of Chlorella ohadii: 5 reactions and 15 genes.
The model file names no subsystems; reactions are grouped by the subsystem or pathway that their identifiers have in BiGG, VMH, KEGG or MetaCyc, so a group may be only a fragment of its pathway.

- DIACYLGLYCEROL + ACYL-COA => Triacylglycerols + coenzyme A in the endoplasmicReticulum. acyl-CoA:1,2-diacyl-sn-glycerol O-acyltransferase;acyl-CoA:diacylglycerol acyltransferase;acyl-CoA diacylglycerol acyltransferase (EC 2.3.1.20), encoded by KAI7841390.1 or KAI7841389.1 or KAI7835509.1 or KAI7841882.1 or KAI7841883.1. KEGG R02251.
- pregnenolone + 3'-phosphoadenylyl-sulfate => pregnenolone sulfate + H+ + adenosine 3',5'-bisphosphate in the endoplasmicReticulum. pregnenolone sulfotransferase (EC 2.8.2.15), encoded by KAI7841289.1.
- beta-nicotinamide D-ribonucleotide + H2O => 1-(beta-D ribofuranosyl)nicotinamide + phosphate in the cytoplasm. NMN 5'-nucleotidase;beta-nicotinamide D-ribonucleotide phosphohydrolase (EC 3.1.3.5), encoded by KAI7841826.1 or KAI7843965.1. KEGG R02323.
- ATP [chloroplast] + beta-D-fructofuranose 6-phosphate [chloroplast] + 0.000141032 prot_KAI7844818.1 [0] => beta-D-fructose 1,6-bisphosphate [chloroplast] + H+ [chloroplast] + ADP [chloroplast]. 6-phosphofructose kinase;6-phosphofructokinase (EC 2.7.1.11), encoded by KAI7838960.1. KEGG R00756.
- (R)-prunasin [cytoplasm] + H2O [cytoplasm] => pmet_PRUNASIN-BETA-GLUCOSIDASE-RXN [0]. prunasin hydrolase (EC 3.2.1.118), encoded by KAI7837513.1 or KAI7841512.1 or KAI7841916.1 or KAI7839664.1 or KAI7836464.1 or KAI7836814.1. KEGG R02558.

Genes: KAI7841390.1, KAI7841389.1, KAI7835509.1, KAI7841882.1, KAI7841883.1, KAI7841289.1, KAI7841826.1, KAI7843965.1, KAI7838960.1, KAI7837513.1, KAI7841512.1, KAI7841916.1, KAI7839664.1, KAI7836464.1, KAI7836814.1

Subsystem: diacylglycerol and triacylglycerol biosynthesis